Regulation of MECP2 expression and activity

Organism: Xenopus tropicalis
Source: Reactome R-XTR-9022692

Inferred computationally, by protein orthology, from the curated human pathway; names of forms and residue numbers follow that pathway's proteins.

Parent pathway: Transcriptional Regulation by MECP2

Evidence (PubMed): 23493374, 22357867, 17994015, 24238559, 22262897, 17046689, 24105466, 25420914, 23770587, 20673872, 19225110, 18511691, 26239616, 19820693, 19331822, 23770565, 19132145

Steps (the source gives no order):

Step 1: MECP2 binds the SIN3A co-repressor complex
3 mecp2 + SIN3A:HDAC1,HDAC2 dimers -> MECP2:SIN3A:HDAC1,HDAC2
Location: nucleoplasm
Where:
  SIN3A:HDAC1,HDAC2 dimers = any of SIN3A:HDAC1:HDAC2, SIN3A:HDAC1 homodimer, SIN3A:HDAC2 homodimer
  SIN3A:HDAC1:HDAC2 = complex of HDAC1:HDAC2, SIN3A
  HDAC1:HDAC2 = complex of HDAC2, HDAC1
  SIN3A:HDAC1 homodimer = complex of HDAC1 homodimer, SIN3A
  HDAC1 homodimer = complex of 2 HDAC1
  SIN3A:HDAC2 homodimer = complex of HDAC2 homodimer, SIN3A
  HDAC2 homodimer = complex of 2 HDAC2
  MECP2:SIN3A:HDAC1,HDAC2 = any of MECP2:SIN3A:HDAC1:HDAC2, MECP2:SIN3A:HDAC1, MECP2:SIN3A:HDAC2
  MECP2:SIN3A:HDAC1:HDAC2 = complex of mecp2, SIN3A:HDAC1:HDAC2
  MECP2:SIN3A:HDAC1 = complex of mecp2, SIN3A:HDAC1 homodimer
  MECP2:SIN3A:HDAC2 = complex of mecp2, SIN3A:HDAC2 homodimer
Evidence (PubMed): 9620804, 15322089

Step 2: MECP2 binds LBR
mecp2 [nucleoplasm] + LBR [nuclear envelope] -> MECP2:LBR [nuclear envelope]
Where:
  MECP2:LBR = complex of mecp2, LBR
Evidence (PubMed): 19331822

Members (5): hdac1, hdac2, lbr, mecp2, sin3a